Pentose phosphate pathway in Borrelia hermsii HS1
Subsystem of EMBL GEMs Borrelia hermsii HS1, a genome-scale metabolic model of Borrelia hermsii HS1. It holds 11 reactions and 6 genes.
The model file names no subsystems; reactions are grouped by the subsystem or pathway that their identifiers have in BiGG, VMH, KEGG or MetaCyc, so a group may be only a fragment of its pathway.

1. Sedoheptulose 1,7-bisphosphate D-glyceraldehyde-3-phosphate-lyase (FBA3), EC 4.1.2.13
   Sedoheptulose 1,7-bisphosphate <-> Dihydroxyacetone phosphate + D-Erythrose 4-phosphate  (cytosol)
   Genes: fbaA [WP_012422210_1]

2. Transaldolase (TALA), EC 2.2.1.2
   Glyceraldehyde 3-phosphate + Sedoheptulose 7-phosphate <-> D-Erythrose 4-phosphate + D-Fructose 6-phosphate  (cytosol)

3. Transketolase (TKT2), EC 2.2.1.1
   D-Erythrose 4-phosphate + D-Xylulose 5-phosphate <-> D-Fructose 6-phosphate + Glyceraldehyde 3-phosphate  (cytosol)

4. Transketolase (TKT1), EC 2.2.1.1
   Alpha-D-Ribose 5-phosphate + D-Xylulose 5-phosphate <-> Glyceraldehyde 3-phosphate + Sedoheptulose 7-phosphate  (cytosol)

5. Glucose 6-phosphate dehydrogenase (G6PDH2r), EC 1.1.1.49
   D-Glucose 6-phosphate + Nicotinamide adenine dinucleotide phosphate <-> 6-phospho-D-glucono-1,5-lactone + H+ + Nicotinamide adenine dinucleotide phosphate - reduced  (cytosol)
   Genes: WP_012422387.1

6. 6-phosphogluconolactonase (PGL), EC 3.1.1.31
   6-phospho-D-glucono-1,5-lactone + H2O -> 6-Phospho-D-gluconate + H+  (cytosol)
   Genes: K9R62_RS06290 [WP_043924403_1]

7. Phosphogluconate dehydrogenase (GND), EC 1.1.1.44
   6-Phospho-D-gluconate + Nicotinamide adenine dinucleotide phosphate -> CO2 + Nicotinamide adenine dinucleotide phosphate - reduced + D-Ribulose 5-phosphate  (cytosol)
   Genes: WP_012422318.1

8. Ribose-5-phosphate isomerase (RPI), EC 5.3.1.6
   Alpha-D-Ribose 5-phosphate <-> D-Ribulose 5-phosphate  (cytosol)
   Genes: rpiA [WP_012422407_1]

9. Glucose 6 phosphate isomerase (G6PI), EC 5.3.1.9
   D-Glucose 6-phosphate <-> Beta D glucose 6 phosphate  (cytosol)
   Genes: WP_012422478.1

10. Beta-D-Glucose-6-phosphate NADP+ 1-oxoreductase (G6PBDH), EC 1.1.1.49
   Nicotinamide adenine dinucleotide phosphate + Beta D glucose 6 phosphate -> 6-phospho-D-glucono-1,5-lactone + H+ + Nicotinamide adenine dinucleotide phosphate - reduced  (cytosol)
   Genes: WP_012422387.1

11. Sedoheptulose-bisphosphatase (SBP), EC 3.1.3.37
   H2O + Sedoheptulose 1,7-bisphosphate -> Phosphate + Sedoheptulose 7-phosphate  (cytosol)